Organism: Solimicrobium silvestre. Proteins placed by automatic annotation (unreviewed entries).

Sub-pathway: glutathione from L-cysteine and L-glutamate
Step 2 of 2: glutathione synthase (EC 6.3.2.3). Genes: gshB (S2091_2027, A0A2S9GZX6)
  gamma-L-glutamyl-L-cysteine + glycine + ATP = glutathione + ADP + phosphate + H(+) [RHEA:13557]

Pathway: glutathione biosynthesis (sulfur metabolism) in Solimicrobium silvestre.
